Pyridoxal 5'-phosphate salvage in Brugia pahangi

Class: Cofactor metabolism. Proteins placed by automatic annotation (unreviewed entries).

Sub-pathway: pyridoxal 5'-phosphate from pyridoxal
Step 1 of 1: pyridoxal kinase (EC 2.7.1.35). Genes: BPAG_LOCUS13451 (A0A0N4TX39)
  pyridoxal + ATP = pyridoxal 5'-phosphate + ADP + H(+) [RHEA:10224]
  pyridoxamine + ATP = pyridoxamine 5'-phosphate + ADP + H(+) [RHEA:25104]
  pyridoxine + ATP = pyridoxine 5'-phosphate + ADP + H(+) [RHEA:25108]

Not placed at a step:
Other members. Genes: BPAG_LOCUS1384 (A0A0N4SZZ0)
